One subsystem of Chlorella Ohadii GEM (fayazsoleymani/c_ohadii_GEM), a genome-scale metabolic model of Chlorella ohadii: 10 reactions and 15 genes.
The model file names no subsystems; reactions are grouped by the subsystem or pathway that their identifiers have in BiGG, VMH, KEGG or MetaCyc, so a group may be only a fragment of its pathway.

1. NAD+-dependent isocitrate dehydrogenase, EC 1.1.1.286, 1.1.1.41
   D-threo-isocitrate [mitochondrion] + NAD+ [mitochondrion] + 7.55822e-06 prot_KAI7844692.1 [0] -> CO2 [mitochondrion] + NADH [mitochondrion] + 2-oxoglutarate [mitochondrion]
   Genes: KAI7838779.1

2. 1-18:3-2-18:2-monogalactosyldiacylglycerol desaturase, EC 1.14.99.35
   1-18:3-2-18:2-monogalactosyldiacylglycerol + 2 Reduced-ferredoxins + 2 H+ + oxygen -> 1-18:3-2-18:3-monogalactosyldiacylglycerol + 2 Oxidized-ferredoxins + 2 H2O  (thylakoidPlastid)
   Genes: KAI7841385.1

3. N6-(Delta2-isopentenyl)-adenosine 5'-monophosphate phosphoribohydrolase
   N6-(Delta2-isopentenyl)-adenosine 5'-monophosphate + H2O -> CPD-15317 + N6-dimethylallyladenine  (cytoplasm)
   Genes: KAI7839678.1

4. 2-succinyl-6-hydroxy-2,4-cyclohexadiene-1-carboxylate synthase;2-succinyl-5-enolpyruvyl-6-hydroxy-3-cyclohexene-1-carboxylate synthase, EC 2.2.1.9
   isochorismate [chloroplast] + H+ [chloroplast] + 2-oxoglutarate [chloroplast] + 7.78772e-05 prot_KAI7845624.1 [0] -> 2-succinyl-5-enolpyruvoyl-6-hydroxy-3-cyclohexene-1-carboxylate [chloroplast] + CO2 [chloroplast]
   Genes: KAI7839010.1

5. glycoprotein endo-alpha-1,2-mannosidase, EC 3.2.1.130
   H2O + GlcMan9GlcNAc2-proteins -> D-glucosyl-alpha(1rarr3)- alpha-D-mannose + Man8-GlcNAc2-protein-A123B12  (cytoplasm)
   Genes: KAI7837064.1

6. spermidine:eIF5A lysine 4-aminobutyltransferase (propane-1,3-diamine-forming);deoxyhypusine synthase, EC 2.5.1.46
   EIF5A-LYSINE [cytoplasm] + spermidine [cytoplasm] + 2.12552e-05 prot_KAI7841107.1 [0] -> propane-1,3-diamine [cytoplasm] + CPD-9973 [cytoplasm] + H+ [cytoplasm]
   Genes: KAI7843986.1

7. tRXN_CMP_ch_cy
   CMP [chloroplast] -> CMP [cytoplasm]

8. tRXN_C05759_mi_ch
   3-Oxotetradecanoyl-[acp] [mitochondrion] -> 3-Oxotetradecanoyl-[acp] [chloroplast]

9. 3oxoacyl-acp synthase (c18:0)
   Malonyl-[acyl-carrier protein] + hexadecanoyl-acp -> 3-oxo-stearoyl-ACPs + Acyl-carrier protein + CO2  (cytoplasm)
   Genes: KAI7840743.1 or (KAI7839836.1 and KAI7841988.1) or KAI7838733.1 or KAI7840744.1 or KAI7836640.1 or KAI7844434.1 Closed in the default model.

10. serine hydroxymethyltransferase;5,10-methylenetetrahydrofolate:glycine hydroxymethyltransferase_cytoplasm
   L-serine + THF-GLU-N -> glycine + METHYLENE-THF-GLU-N + H2O  (cytoplasm)
   Genes: KAI7836287.1 or KAI7844416.1 Closed in the default model.

Genes: KAI7838779.1, KAI7841385.1, KAI7839678.1, KAI7839010.1, KAI7837064.1, KAI7843986.1, KAI7840743.1, KAI7839836.1, KAI7841988.1, KAI7838733.1, KAI7840744.1, KAI7836640.1, KAI7844434.1, KAI7836287.1, KAI7844416.1

Subsystem: TCA cycle III (animals)